# Steroid degradation - Glutamicibacter ectropisis
KEGG pathway gey00984
Organism: Glutamicibacter ectropisis (Prokaryotes > Bacteria > Actinomycetota > Glutamicibacter)
Genes are placed on KEGG's reference pathway by orthology. The organism may not use every step.
Only part of this genome's gene assignments is listed here.
Class: Metabolism > Xenobiotics biodegradation and metabolism

Reactions
  3-[(3aS,4S,5R,7aS)-5-Hydroxy-7a-methyl-1-oxooctahydro-1H-inden-4-yl]-3-oxopropanoyl-CoA => Acetyl-CoA + (3aS,4S,5R,7aS)-5-Hydroxy-7a-methyl-1-oxooctahydro-1H-indene-4-carboxyl-CoA. 3-[(3aS,4S,5R,7aS)-5-Hydroxy-7a-methyl-1-oxooctahydro-1H-inden-4-yl]-3-oxopropanoyl-CoA + CoA <=> (3aS,4S,5R,7aS)-5-Hydroxy-7a-methyl-1-oxooctahydro-1H-indene-4-carboxyl-CoA + Acetyl-CoA (R13479, EC 2.3.1.16). Catalysed by acetyl-CoA acyltransferase: QMQ05_09810, QMQ05_10865.
  9-Carboxy-6-methyl-3,7-dioxononanoyl-CoA => Acetyl-CoA + 7-Carboxy-4-methyl-5-oxoheptanoyl-CoA. 9-Carboxy-6-methyl-3,7-dioxononanoyl-CoA + CoA <=> 7-Carboxy-4-methyl-5-oxoheptanoyl-CoA + Acetyl-CoA (R13483, EC 2.3.1.16). Catalysed by acetyl-CoA acyltransferase: QMQ05_09810, QMQ05_10865.
  3,24-Dioxocholest-4-en-26-oyl-CoA => Propanoyl-CoA + 3-Oxochol-4-en-24-oyl-CoA. 3,24-Dioxocholest-4-en-26-oyl-CoA + CoA <=> 3-Oxochol-4-en-24-oyl-CoA + Propanoyl-CoA (R13467, EC 2.3.1.16). Catalysed by acetyl-CoA acyltransferase: QMQ05_09810, QMQ05_10865.
  3,22-Dioxochol-4-en-24-oyl-CoA => Acetyl-CoA + 3-Oxopregnene-20-carboxyl-CoA. 3,22-Dioxochol-4-en-24-oyl-CoA + CoA <=> 3-Oxopregnene-20-carboxyl-CoA + Acetyl-CoA (R13471, EC 2.3.1.16). Catalysed by acetyl-CoA acyltransferase: QMQ05_09810, QMQ05_10865.
